Biotin biosynthesis in Penicillium arizonense

Class: Cofactor biosynthesis. Proteins placed by automatic annotation (unreviewed entries).

Other members. Genes: PENARI_c045G02572 (A0A1F5L2F4), PENARI_c014G03463 (A0A1F5LDK9)
